# 313839 targets

Organism: Arabidopsis lyrata
Source: PlantRegMap
Method: promoter motif matches that lie in conserved elements or pass the FunTFBS conservation filter

Targets with a functional binding site (FunTFBS) (3):
483559 890245 930074

Targets with a motif in a conserved element (53):
311988, 312501, 313461, 314186, 316417, 324269, 333566, 338817, 343582, 351629, 357185, 473561, 474085, 474164, 475584, 478103, 480959, 481305, 481709, 482088, 484659, 485244, 485516, 486659, 486705,
488413, 489702, 491950, 494931, 497035, 890798, 893609, 894826, 895182, 901082, 903362, 905064, 909552, 919186, 921221, 926260, 926558, 926633, 926634, 937916, 942692, 942693, 942695, 945943, 947758,
948509, 949437, 951842
